DTTP biosynthesis in Clostridium taeniosporum

Class: Pyrimidine metabolism. Proteins placed by automatic annotation (unreviewed entries).

Member: thymidylate synthase (EC 2.1.1.45). Genes: thyA (BGI42_14035, A0A1D7XN93)
  dUMP + (6R)-5,10-methylene-5,6,7,8-tetrahydrofolate = 7,8-dihydrofolate + dTMP [RHEA:12104]
